Vibrio-natriegens-ATCC_14048-LB (27410/27410-2020-group-project-group-7_vibrio-natriegens): Nucleotides
Organism: Vibrio natriegens NBRC 15636 = ATCC 14048 = DSM 759
3 reactions and 3 genes.
The model file names no subsystems; reactions are grouped by the subsystem or pathway that their identifiers have in BiGG, VMH, KEGG or MetaCyc, so a group may be only a fragment of its pathway.

1. Adenylate kinase
   CMP + CTP ⇌ 2 CDP  (cytosol)
   Genes: WP_014231127.1

2. Adenylate kinase
   CTP + DCMP ⇌ CDP + DCDP  (cytosol)
   Genes: WP_014231127.1

3. Sulfate adenylyltransferase, EC 2.7.7.4
   ATP + H+ + Sulfate → Adenosine 5'-phosphosulfate + Diphosphate  (cytosol)
   Genes: WP_020335738.1 and WP_020335742.1